Pathway: Glycerolipid metabolism - Riemerella anatipestifer ATCC 11845 = DSM 15868
KEGG pathway rai00561
Organism: Riemerella anatipestifer ATCC 11845 = DSM 15868 (Prokaryotes > Bacteria > Bacteroidota > Riemerella)
The steps and any description are KEGG's general ones. This genome's genes are matched to them by orthology.
Class: Metabolism > Lipid metabolism

Reactions
- 1-Acyl-sn-glycerol 3-phosphate => Phosphatidate. Phosphatidate + CoA <=> 1-Acyl-sn-glycerol 3-phosphate + Acyl-CoA (R02241, EC 2.3.1.51). Catalysed by 1-acyl-sn-glycerol-3-phosphate acyltransferase: RA0C_1743.
- D-Glyceraldehyde <=> D-Glycerate. D-Glyceraldehyde + NAD+ + H2O <=> D-Glycerate + NADH + H+ (R01752, EC 1.2.1.3). Catalysed by aldehyde dehydrogenase (NAD+): RA0C_1297.
